MapMan bin: Enzyme classification > EC_3 hydrolases
Species: Avicennia marina
Database: MapMan bin assignment (PLAZA 5.0)
Identifier: 50.3
Parent bin: Enzyme classification
Child terms with annotated genes: Enzyme classification > EC_3 hydrolases > EC_3.1 hydrolase acting on ester bond (15); Enzyme classification > EC_3 hydrolases > EC_3.2 glycosylase (129); Enzyme classification > EC_3 hydrolases > EC_3.4 hydrolase acting on peptide bond (peptidase) (7); Enzyme classification > EC_3 hydrolases > EC_3.5 hydrolase acting on carbon-nitrogen bond, other than peptide bond (2); Enzyme classification > EC_3 hydrolases > EC_3.6 hydrolase acting on acid anhydride (26)

Enzyme classification > EC_3 hydrolases > EC_3.1 hydrolase acting on ester bond (15):
MSTRG.12130 MSTRG.15919 MSTRG.17135 MSTRG.1721 MSTRG.1722 MSTRG.19838 MSTRG.20698 MSTRG.24228 MSTRG.26133 MSTRG.26353 MSTRG.2736 MSTRG.5287 MSTRG.6766 MSTRG.7661 MSTRG.8572

Enzyme classification > EC_3 hydrolases > EC_3.2 glycosylase (129):
MSTRG.10177, MSTRG.10499, MSTRG.10629, MSTRG.10630, MSTRG.10862, MSTRG.11121, MSTRG.11570, MSTRG.11578, MSTRG.11961, MSTRG.12368, MSTRG.1280, MSTRG.12993, MSTRG.13364, MSTRG.13615, MSTRG.13616, MSTRG.13657, MSTRG.14117, MSTRG.1424, MSTRG.14802, MSTRG.14826, MSTRG.14932, MSTRG.15041, MSTRG.15737, MSTRG.16068, MSTRG.16247,
MSTRG.16804, MSTRG.1685, MSTRG.17608, MSTRG.17610, MSTRG.17871, MSTRG.17887, MSTRG.1810, MSTRG.18132, MSTRG.18555, MSTRG.18691, MSTRG.18757, MSTRG.18805, MSTRG.18806, MSTRG.18892, MSTRG.19347, MSTRG.19381, MSTRG.19382, MSTRG.19383, MSTRG.19419, MSTRG.19446, MSTRG.19832, MSTRG.19888, MSTRG.2007, MSTRG.20086, MSTRG.20467,
MSTRG.20853, MSTRG.20982, MSTRG.20997, MSTRG.20998, MSTRG.21411, MSTRG.21629, MSTRG.21646, MSTRG.21656, MSTRG.22032, MSTRG.22471, MSTRG.22574, MSTRG.22840, MSTRG.23045, MSTRG.23048, MSTRG.2315, MSTRG.23221, MSTRG.23222, MSTRG.23401, MSTRG.23679, MSTRG.24119, MSTRG.24557, MSTRG.24558, MSTRG.24716, MSTRG.24806, MSTRG.25100,
MSTRG.25123, MSTRG.25124, MSTRG.25126, MSTRG.2523, MSTRG.25664, MSTRG.25763, MSTRG.26392, MSTRG.26414, MSTRG.2648, MSTRG.26565, MSTRG.26628, MSTRG.26629, MSTRG.26877, MSTRG.26891, MSTRG.27086, MSTRG.27108, MSTRG.27269, MSTRG.27270, MSTRG.27997, MSTRG.28087, MSTRG.28091, MSTRG.28093, MSTRG.2823, MSTRG.289, MSTRG.294,
MSTRG.2946, MSTRG.3800, MSTRG.4148, MSTRG.4641, MSTRG.4708, MSTRG.4842, MSTRG.585, MSTRG.5922, MSTRG.6100, MSTRG.6101, MSTRG.6653, MSTRG.6656, MSTRG.6657, MSTRG.6659, MSTRG.6879, MSTRG.6953, MSTRG.7114, MSTRG.744, MSTRG.7565, MSTRG.7752, MSTRG.7906, MSTRG.8100, MSTRG.8253, MSTRG.8370, MSTRG.8526,
MSTRG.8789, MSTRG.8898, MSTRG.9289, MSTRG.9786

Enzyme classification > EC_3 hydrolases > EC_3.4 hydrolase acting on peptide bond (peptidase) (7):
- MSTRG.136
- MSTRG.15373
- MSTRG.17249
- MSTRG.23552
- MSTRG.25286
- MSTRG.5101
- MSTRG.9934

Enzyme classification > EC_3 hydrolases > EC_3.5 hydrolase acting on carbon-nitrogen bond, other than peptide bond (2):
- MSTRG.24941
- MSTRG.24158

Enzyme classification > EC_3 hydrolases > EC_3.6 hydrolase acting on acid anhydride (26):
- MSTRG.19749
- MSTRG.11377
- MSTRG.14819
- MSTRG.18038
- MSTRG.12818
- MSTRG.17211
- MSTRG.21943
- MSTRG.18523
- MSTRG.11504
- MSTRG.4446
- MSTRG.10321
- MSTRG.21280
- MSTRG.21105
- MSTRG.194
- MSTRG.12759
- MSTRG.4145
- MSTRG.10759
- MSTRG.14775
- MSTRG.23146
- MSTRG.27476
- MSTRG.8928
- MSTRG.19607
- MSTRG.4276
- MSTRG.12721
- MSTRG.4348
- MSTRG.20996
